EMBL GEMs Hymenobacter psychrophilus CGMCC 1 8975: Exchange and demand reactions
Organism: Hymenobacter psychrophilus CGMCC 1 8975
147 reactions.

Boundary reactions, extracellular space, both ways: D-Glucose; H2O; H+; Bicarbonate; 2-Oxobutanoate; 2-Phosphoglycolate; L-Leucine; 3-Oxoadipate; L-alanine-D-glutamate-meso-2,6-diaminoheptanedioate; 4-Hydroxybenzaldehyde; 4-Hydroxy-benzyl alcohol; 4-Hydroxybenzoate; Chloride; 5-Methylthio-D-ribose; L Arabinitol; Acetaldehyde; Acetate; Phosphate; R Acetoin; Adenosine; Inosine; Ammonium; 2-Oxoglutarate; D-Alanyl-D-alanine; L-Asparagine; L-Cysteine; D-Alanine; L-Glutamine; L-Arginine; Cys-Gly; Maltose; Amylose (n=300 repeat units, alpha-1,4-glc); N-Acetyl-D-glucosamine(anhydrous)N-Acetylmuramic acid; D Arabinose; Fe3+; L-Lysine; Ornithine; L-Aspartate; Arsenite; Arsenate; Potassium; L-Proline; Cellobiose; Methanol; Butanesulfonate; Benzaldehyde; Benzoate; Calcium; Citrate; Magnesium; Mn2+; Co2+; Zinc; Formate; Cold adapted KDO(2)-lipid (A); Oxalate; CO2; Coenzyme A; Core oligosaccharide lipid A; Cu2+; Cu+; O2; L-Glutamate; Cytidine; Diacetyl; Deoxyadenosine; Deoxyinosine; Decanoate (n-C10:0); Deoxycytidine; Deoxyguanosine; D-Serine; Deoxyuridine; D-Galacturonate; Ethanolamine; Ethanesulfonate; Ethanol; H2; Fe2+; D-Fructose; Sn-Glycero-3-phosphoethanolamine; D-Galactose; Beta D-Galactose; Reduced glutathione; D-Gluconate; D-Glucuronate; D-Glyceraldehyde; Glycogen (n=1500 repeat units) (glc alpha 1,4/6 glc); Glycogen; Glycerol; 4-Amino-4-deoxy-L-arabinose modified core oligosaccharide lipid A (G. metallireducens, variant 1); 4-Amino-4-deoxy-L-arabinose modified core oligosaccharide lipid A (G. metallireducens, variant 2); Guanosine; Guanine; Hydrogen sulfide; Hexanesulfonate; 4-Hydroxyphenylacetate; 3-(3-hydroxy-phenyl)propionate; Hypoxanthine; Taurine; Isobutyrate; L-Isoleucine; Indole; Isethionic acid; KDO(2)-lipid IV(A); Lactose; KDO(2)-lipid (A); Maltohexaose; Undecaprenyl diphosphate; NMN; Nitrite; N Ribosylnicotinamide C11H15N2O5; Nitrate; Uridine; (O16 antigen)x4 core oligosaccharide lipid A; Octanoate (n-C8:0); Phenylacetic acid; Phthiocerol dimycocerosate A (Mtb); (R)-Pantothenate; Propionate (n-C3:0); Putrescine; Pyridoxine; Pyruvate; Sulfate; L-Valine; Raffinose; Ribitol; Spermidine; Urea; Salmochelin-S4-Fe-III; Salmochelin-S4; Sulfite; Sulfur; Sulfoacetate; D-tartrate; Thymidine; Thymine; Toluene; Trehalose; Thiosulfate; Undecaprenyl phosphate; Xanthosine; D-Xylose; L-Xylulose.

Boundary reactions, cytosol, leaves the system: P-Cresol; 5'-deoxyribose; Heme O; Lipoate (protein bound).